Gut microbiome atlas model msp_0799: Arginine and proline metabolism
Organism: unclassified Bacteroides (metagenomic species pangenome msp_0799)
20 reactions.
The model file names no subsystems; reactions are grouped by the subsystem or pathway that their identifiers have in BiGG, VMH, KEGG or MetaCyc, so a group may be only a fragment of its pathway.

- L-Arginine + H+ → CO2 + Agmatine in the cytosol. L-Arginine carboxy-lyase (EC 4.1.1.19), no gene assigned.
- H2O + Agmatine → Urea + Putrescine in the cytosol. Agmatine amidinohydrolase (EC 3.5.3.11), no gene assigned.
- Acetyl-CoA + Putrescine → CoA + H+ + N-Acetylputrescine in the cytosol. Acetyl-CoA:alkane-alpha,omega-diamine N-acetyltransferase (EC 2.3.1.57), no gene assigned.
- H2O + Agmatine → NH3 + N-Carbamoylputrescine in the cytosol. Agmatine iminohydrolase (EC 3.5.3.12), no gene assigned.
- H2O + 2 H+ + N-Carbamoylputrescine → CO2 + NH3 + Putrescine in the cytosol. N-Carbamoylputrescine amidohydrolase (EC 3.5.1.53), no gene assigned.
- H2O + N-Acetylornithine → Acetate + Ornithine in the cytosol. N2-Acetyl-L-ornithine amidohydrolase (EC 3.5.1.14, 3.5.1.16), no gene assigned.
- NAD + L-Proline ⇌ NADH + H+ + 1-Pyrroline-5-carboxylate in the cytosol. L-Proline:NAD+ 5-oxidoreductase (EC 1.5.1.2), no gene assigned.
- NADP + L-Proline ⇌ NADPH + H+ + 1-Pyrroline-5-carboxylate in the cytosol. L-Proline:NADP+ 5-oxidoreductase (EC 1.5.1.2), no gene assigned.
- L-Proline ⇌ D-Proline in the cytosol. L-Proline racemase (EC 5.1.1.4), no gene assigned.
- H2O + Homocarnosine ⇌ L-Histidine + GABA in the cytosol. alpha-Aminobutyryl histidine hydrolase (EC 3.4.13.3), no gene assigned.
- 2-Oxoglutarate + N-Acetylornithine ⇌ L-Glutamate + 2-Acetamido-5-oxopentanoate in the cytosol. N2-Acetyl-L-ornithine:2-oxoglutarate aminotransferase (EC 2.6.1.11), no gene assigned.
- ATP + L-Glutamate + H+ ⇌ ADP + L-Glutamyl 5-phosphate in the cytosol. ATP:L-glutamate 5-phosphotransferase (EC 2.7.2.11), no gene assigned.
- NADP + Phosphate + L-Glutamate5-semialdehyde ⇌ NADPH + L-Glutamyl 5-phosphate in the cytosol. L-Glutamate-5-semialdehyde:NADP+ 5-oxidoreductase (phosphorylationg) (EC 1.2.1.41), no gene assigned.
- NADP + Phosphate + 2-Acetamido-5-oxopentanoate ⇌ NADPH + n-acetylglutamyl-phosphate in the cytosol. N-Acetyl-L-glutamate-5-semialdehyde:NADP+ 5-oxidoreductase (EC 1.2.1.38), no gene assigned.
- ATP + H+ + N-Acetyl-L-glutamate ⇌ ADP + n-acetylglutamyl-phosphate in the cytosol. ATP:N-acetyl-L-glutamate 5-phosphotransferase (EC 2.7.2.8), no gene assigned.
- 2 H2O + ATP + N-Methylhydantoin → ADP + Phosphate + 2 H+ + N-Carbamoylsarcosine in the cytosol. N-Methylimidazolidine-2,4-dione amidohydrolase (ATP-hydrolysing) (EC 3.5.2.14), no gene assigned.
- NAD + trans-4-Hydroxy-L-proline ⇌ NADH + H+ + 3-Hydroxy-L-1-pyrroline-5-carboxylate in the cytosol. trans-4-Hydroxy-L-proline:NAD+ 5-oxidoreductase (EC 1.5.1.2, 1.5.1.12), no gene assigned.
- NADP + trans-4-Hydroxy-L-proline ⇌ NADPH + H+ + 3-Hydroxy-L-1-pyrroline-5-carboxylate in the cytosol. trans-4-Hydroxy-L-proline:NADP+ 5-oxidoreductase (EC 1.5.1.2, 1.5.1.12), no gene assigned.
- trans-L-3-Hydroxyproline → H2O + 1-Pyrroline-2-carboxylate in the cytosol. trans-L-3-Hydroxyproline hydro-lyase (EC 4.2.1.77), no gene assigned.
- Carbamoylphosphate + N2-Succinyl-L-ornithine ⇌ Phosphate + N-Succinyl-L-citrulline in the cytosol. carbamoyl-phosphate:N2-succinyl-L-ornithine carbamoyltransferase (EC 2.1.3.11), no gene assigned.